Gut microbiome atlas model msp_1786: One carbon pool by folate
Organism: unclassified Leptotrichia (metagenomic species pangenome msp_1786)
13 reactions.
The model file names no subsystems; reactions are grouped by the subsystem or pathway that their identifiers have in BiGG, VMH, KEGG or MetaCyc, so a group may be only a fragment of its pathway.

1. 5,6,7,8-Tetrahydrofolate:NAD+ oxidoreductase (rxn00684), EC 1.5.1.3
   NADH + H+ + Dihydrofolate → NAD + Tetrahydrofolate  (cytosol)

2. Formate:tetrahydrofolate ligase (ADP-forming) (rxn00690), EC 3.5.4.9, 6.3.4.3
   ATP + Formate + Tetrahydrofolate → ADP + Phosphate + 10-Formyltetrahydrofolate  (cytosol)

3. 5,10-Methenyltetrahydrofolate 5-hydrolase(decyclizing) (rxn01211), EC 3.5.4.9, 6.3.4.3
   H2O + 5-10-Methenyltetrahydrofolate ⇌ H+ + 10-Formyltetrahydrofolate  (cytosol)

4. 10-Formyltetrahydrofolate:L-methionyl-tRNA N-formyltransferase (rxn06538), EC 2.1.2.9
   10-Formyltetrahydrofolate + L-Methionyl-tRNA → H+ + Tetrahydrofolate + N-Formylmethionyl-tRNA  (cytosol)

5. dihydrofolate reductase (rxn12649), EC 1.5.1.3
   2 NADP + Tetrahydrofolate → 2 NADPH + 2 H+ + Folate  (cytosol)

6. 5,6,7,8-Tetrahydrofolate:NAD+ oxidoreductase (rxn14120), EC 1.5.1.3
   2 NAD + Tetrahydrofolate ⇌ 2 NADH + 2 H+ + Folate  (cytosol)

7. 5,6,7,8-Tetrahydrofolate:NADP+ oxidoreductase (rxn00686), EC 1.5.1.3
   NADPH + H+ + Dihydrofolate → NADP + Tetrahydrofolate  (cytosol)

8. 5,10-methylenetetrahydrofolate:NADP+ oxidoreductase (rxn00907), EC 1.5.1.5
   NADP + 5-10-Methylenetetrahydrofolate ⇌ NADPH + 5-10-Methenyltetrahydrofolate  (cytosol)

9. 5-methyltetrahydrofolate:NADP+ oxidoreductase (rxn00910), EC 1.5.1.20, 1.7.99.5
   NADPH + H+ + 5-10-Methylenetetrahydrofolate → NADP + 5-Methyltetrahydrofolate  (cytosol)

10. Dihydrofolate:NAD+ oxidoreductase (rxn01601), EC 1.5.1.3
   NAD + Dihydrofolate → NADH + H+ + Folate  (cytosol)

11. Dihydrofolate:NADP+ oxidoreductase (rxn01602), EC 1.5.1.3
   NADP + Dihydrofolate → NADPH + H+ + Folate  (cytosol)

12. 5-Formyltetrahydrofolate cyclo-ligase (ADP-forming) (rxn01653), EC 6.3.3.2
   ATP + 5-Formyltetrahydrofolate → ADP + Phosphate + 5-10-Methenyltetrahydrofolate  (cytosol)

13. 5-methyltetrahydrofolate:NAD+ oxidoreductase (rxn04954), EC 1.5.1.20
   NADH + H+ + 5-10-Methylenetetrahydrofolate → NAD + 5-Methyltetrahydrofolate  (cytosol)